One subsystem of AGORA2 Bacillus massiliosenegalensis JC6, a genome-scale metabolic model of Bacillus massiliosenegalensis JC6, version 2.01: 10 reactions and 22 genes.

reaction | equation | compartment | EC | gene rule | PMID
S Propane 1 2 diol dehydratase | (S)-propane-1,2-diol => H2O + Propanal | cytosol | 4.2.1.28 | BMSHG_RS01410 or BMSHG_RS01400 or BMSHG_RS01405 | -
Acetoacetyl Coenzyme A:Acetate Coa-Transferase | Acetoacetate + ATP + CoA => Acetoacetyl-CoA + AMP + Diphosphate | cytosol | 6.2.1.16 | BMSHG_RS17335 or (unknown gene and (BMSHG_RS25645 or BMSHG_RS01170 or BMSHG_RS12265 or BMSHG_RS07490 or BMSHG_RS04885)) | -
2-methylcitrate dehydratase | 2-methylcitrate(3-) => (Z)-but-2-ene-1,2,3-tricarboxylate + H2O | cytosol | 4.2.1.79 | BMSHG_RS20620 | -
methylisocitrate lyase | (2S,3R)-3-hydroxybutane-1,2,3-tricarboxylate <=> Pyruvate + Succinate | cytosol | 4.1.3.30 | BMSHG_RS20615 | -
Methylmalonyl-CoA mutase | Succinyl-CoA <=> (R)-methylmalonyl-CoA(5-) | cytosol | 5.4.99.2 | BMSHG_RS08375 or BMSHG_RS03145 or BMSHG_RS03125 or BMSHG_RS10625 | -
methylmalonyl-CoA epimerase | (R)-methylmalonyl-CoA(5-) <=> (S)-methylmalonyl-CoA(5-) | cytosol | 5.1.99.1 | BMSHG_RS10590 | -
2-Oxobutanoate formate lyase | 2-Oxobutanoate + CoA => Formate + Propanoyl-CoA | cytosol | 2.3.1.54 | BMSHG_RS16925 or BMSHG_RS09310 | -
Phosphate acetyltransferase | phosphate + Propanoyl-CoA => CoA + Propanoyl phosphate | cytosol | 2.3.1.8 | BMSHG_RS08560 | -
Propionate kinase | ADP + Propanoyl phosphate <=> ATP + Propionate | cytosol | 2.7.2.1 | BMSHG_RS12750 or BMSHG_RS01435 | -
Acetate Coenzyme A Ligase (ADP-Forming) | ATP + CoA + Propionate => ADP + phosphate + Propanoyl-CoA | cytosol | 6.2.1.13 | unknown gene and BMSHG_RS12900 | -

Genes: BMSHG_RS01410, BMSHG_RS01400, BMSHG_RS01405, BMSHG_RS17335, BMSHG_RS25645, BMSHG_RS01170, BMSHG_RS12265, BMSHG_RS07490, BMSHG_RS04885, BMSHG_RS12900, BMSHG_RS20620, BMSHG_RS20615, BMSHG_RS10590, BMSHG_RS08375, BMSHG_RS03145, BMSHG_RS03125, BMSHG_RS10625, BMSHG_RS16925, BMSHG_RS09310, BMSHG_RS12750, BMSHG_RS01435, BMSHG_RS08560

Subsystem: Propanoate metabolism